Propanoate degradation in Aeromicrobium piscarium

Class: Organic acid metabolism. Proteins placed by automatic annotation (unreviewed entries).

Member: aconitate hydratase (EC 4.2.1.3). Genes: FNM00_06185 (A0A554SG02)
  citrate = D-threo-isocitrate [RHEA:10336]
Member: 3-isopropylmalate dehydratase (EC 4.2.1.33). Genes: leuC (FNM00_14900, A0A554RVR7)
  (2R,3S)-3-isopropylmalate = (2S)-2-isopropylmalate [RHEA:32287]
